Phenylalanine metabolism - Phormidium yuhuli
KEGG pathway pyh00360
Organism: Phormidium yuhuli (Prokaryotes > Bacteria > Cyanobacteriota > Phormidium)
Derived from the reference map by orthology, which does not show that the pathway is active here.
Only part of this genome's gene assignments is listed here.
Class: Metabolism > Amino acid metabolism

[Reactions]
  Phenylpyruvate <=> L-Phenylalanine. L-Phenylalanine + 2-Oxoglutarate <=> Phenylpyruvate + L-Glutamate (R00694, EC 2.6.1.1, 2.6.1.9). Catalysed by aspartate aminotransferase: NEA10_07520; histidinol-phosphate aminotransferase: hisC (NEA10_10590).
  Phenylpyruvate => 2-Hydroxyphenylacetate. Phenylpyruvate + Oxygen <=> 2-Hydroxyphenylacetate + CO2 (R01372, EC 1.13.11.27). Catalysed by 4-hydroxyphenylpyruvate dioxygenase: hppD (NEA10_01225).
  2-Phenylacetamide => Phenylacetic acid. 2-Phenylacetamide + H2O <=> Phenylacetic acid + Ammonia (R02540, EC 3.5.1.4). Catalysed by amidase: NEA10_15105.
